Fatty acid degradation - Spirosoma oryzicola
KEGG pathway soq00071
Organism: Spirosoma oryzicola (Prokaryotes > Bacteria > Bacteroidota > Spirosoma)
Projected from a reference pathway through KEGG orthologs, so not all of it need apply to this organism.
Class: Metabolism > Lipid metabolism

## beta-Oxidation (module M00087, partly present)
1. Palmitoyl-CoA => trans-Hexadec-2-enoyl-CoA. Reaction R01279. No gene is listed for this step.
2. trans-Hexadec-2-enoyl-CoA <=> (S)-3-Hydroxyhexadecanoyl-CoA. (S)-3-Hydroxyhexadecanoyl-CoA <=> trans-Hexadec-2-enoyl-CoA + H2O (R04738, EC 4.2.1.17). Catalysed by 3-hydroxyacyl-CoA dehydrogenase / enoyl-CoA hydratase / 3-hydroxybutyryl-CoA epimerase: LQ777_21430.
3. (S)-3-Hydroxyhexadecanoyl-CoA <=> 3-Oxopalmitoyl-CoA. (S)-3-Hydroxyhexadecanoyl-CoA + NAD+ <=> 3-Oxopalmitoyl-CoA + NADH + H+ (R04737, EC 1.1.1.35). Catalysed by 3-hydroxyacyl-CoA dehydrogenase / enoyl-CoA hydratase / 3-hydroxybutyryl-CoA epimerase: LQ777_21430; 3-hydroxyacyl-CoA dehydrogenase: LQ777_01950.
4. 3-Oxopalmitoyl-CoA <=> Tetradecanoyl-CoA + Acetyl-CoA. Tetradecanoyl-CoA + Acetyl-CoA <=> CoA + 3-Oxopalmitoyl-CoA (R03991, EC 2.3.1.16). Catalysed by acetyl-CoA acyltransferase: LQ777_22350.
5. Tetradecanoyl-CoA => trans-Tetradec-2-enoyl-CoA. Reaction R03990. No gene is listed for this step.
6. trans-Tetradec-2-enoyl-CoA <=> (S)-3-Hydroxytetradecanoyl-CoA. (S)-3-Hydroxytetradecanoyl-CoA <=> trans-Tetradec-2-enoyl-CoA + H2O (R04740, EC 4.2.1.17). Catalysed by 3-hydroxyacyl-CoA dehydrogenase / enoyl-CoA hydratase / 3-hydroxybutyryl-CoA epimerase: LQ777_21430.
7. (S)-3-Hydroxytetradecanoyl-CoA <=> 3-Oxotetradecanoyl-CoA. (S)-3-Hydroxytetradecanoyl-CoA + NAD+ <=> 3-Oxotetradecanoyl-CoA + NADH (R04739, EC 1.1.1.35). Catalysed by 3-hydroxyacyl-CoA dehydrogenase / enoyl-CoA hydratase / 3-hydroxybutyryl-CoA epimerase: LQ777_21430; 3-hydroxyacyl-CoA dehydrogenase: LQ777_01950.
8. 3-Oxotetradecanoyl-CoA <=> Lauroyl-CoA + Acetyl-CoA. Lauroyl-CoA + Acetyl-CoA <=> CoA + 3-Oxotetradecanoyl-CoA (R03858, EC 2.3.1.16). Catalysed by acetyl-CoA acyltransferase: LQ777_22350.
9. Lauroyl-CoA => 2-trans-Dodecenoyl-CoA. Reaction R03857. No gene is listed for this step.
10. 2-trans-Dodecenoyl-CoA <=> (S)-3-Hydroxydodecanoyl-CoA. (S)-3-Hydroxydodecanoyl-CoA <=> 2-trans-Dodecenoyl-CoA + H2O (R04170, EC 4.2.1.17). Catalysed by 3-hydroxyacyl-CoA dehydrogenase / enoyl-CoA hydratase / 3-hydroxybutyryl-CoA epimerase: LQ777_21430.
11. (S)-3-Hydroxydodecanoyl-CoA <=> 3-Oxododecanoyl-CoA. (S)-3-Hydroxydodecanoyl-CoA + NAD+ <=> 3-Oxododecanoyl-CoA + NADH + H+ (R04741, EC 1.1.1.35). Catalysed by 3-hydroxyacyl-CoA dehydrogenase / enoyl-CoA hydratase / 3-hydroxybutyryl-CoA epimerase: LQ777_21430; 3-hydroxyacyl-CoA dehydrogenase: LQ777_01950.
12. 3-Oxododecanoyl-CoA <=> Decanoyl-CoA + Acetyl-CoA. Decanoyl-CoA + Acetyl-CoA <=> CoA + 3-Oxododecanoyl-CoA (R04742, EC 2.3.1.16). Catalysed by acetyl-CoA acyltransferase: LQ777_22350.
13. Decanoyl-CoA => trans-Dec-2-enoyl-CoA. Reaction R04754. No gene is listed for this step.
14. trans-Dec-2-enoyl-CoA <=> (S)-Hydroxydecanoyl-CoA. (S)-Hydroxydecanoyl-CoA <=> trans-Dec-2-enoyl-CoA + H2O (R04744, EC 4.2.1.17). Catalysed by 3-hydroxyacyl-CoA dehydrogenase / enoyl-CoA hydratase / 3-hydroxybutyryl-CoA epimerase: LQ777_21430.
15. (S)-Hydroxydecanoyl-CoA <=> 3-Oxodecanoyl-CoA. (S)-Hydroxydecanoyl-CoA + NAD+ <=> 3-Oxodecanoyl-CoA + NADH + H+ (R04743, EC 1.1.1.35). Catalysed by 3-hydroxyacyl-CoA dehydrogenase: LQ777_01950.
16. 3-Oxodecanoyl-CoA <=> Octanoyl-CoA + Acetyl-CoA. Octanoyl-CoA + Acetyl-CoA <=> CoA + 3-Oxodecanoyl-CoA (R03778, EC 2.3.1.16). Catalysed by acetyl-CoA acyltransferase: LQ777_22350.
17. Octanoyl-CoA => trans-Oct-2-enoyl-CoA. Reaction R03777. No gene is listed for this step.
18. trans-Oct-2-enoyl-CoA <=> (S)-3-Hydroxyoctanoyl-CoA. (S)-3-Hydroxyoctanoyl-CoA <=> trans-Oct-2-enoyl-CoA + H2O (R04746, EC 4.2.1.17). Catalysed by 3-hydroxyacyl-CoA dehydrogenase / enoyl-CoA hydratase / 3-hydroxybutyryl-CoA epimerase: LQ777_21430.
19. (S)-3-Hydroxyoctanoyl-CoA <=> 3-Oxooctanoyl-CoA. (S)-3-Hydroxyoctanoyl-CoA + NAD+ <=> 3-Oxooctanoyl-CoA + NADH + H+ (R04745, EC 1.1.1.35). Catalysed by 3-hydroxyacyl-CoA dehydrogenase / enoyl-CoA hydratase / 3-hydroxybutyryl-CoA epimerase: LQ777_21430; 3-hydroxyacyl-CoA dehydrogenase: LQ777_01950.
20. 3-Oxooctanoyl-CoA <=> Hexanoyl-CoA + Acetyl-CoA. Hexanoyl-CoA + Acetyl-CoA <=> CoA + 3-Oxooctanoyl-CoA (R04747, EC 2.3.1.16). Catalysed by acetyl-CoA acyltransferase: LQ777_22350.
21. Hexanoyl-CoA => trans-Hex-2-enoyl-CoA. Hexanoyl-CoA + FAD <=> trans-Hex-2-enoyl-CoA + FADH2 (R04751, EC 1.3.8.1). Catalysed by butyryl-CoA dehydrogenase: LQ777_20380.
22. trans-Hex-2-enoyl-CoA <=> (S)-Hydroxyhexanoyl-CoA. (S)-Hydroxyhexanoyl-CoA <=> trans-Hex-2-enoyl-CoA + H2O (R04749, EC 4.2.1.17). Catalysed by 3-hydroxyacyl-CoA dehydrogenase / enoyl-CoA hydratase / 3-hydroxybutyryl-CoA epimerase: LQ777_21430.
23. (S)-Hydroxyhexanoyl-CoA <=> 3-Oxohexanoyl-CoA. (S)-Hydroxyhexanoyl-CoA + NAD+ <=> 3-Oxohexanoyl-CoA + NADH + H+ (R04748, EC 1.1.1.35). Catalysed by 3-hydroxyacyl-CoA dehydrogenase / enoyl-CoA hydratase / 3-hydroxybutyryl-CoA epimerase: LQ777_21430; 3-hydroxyacyl-CoA dehydrogenase: LQ777_01950.
24. 3-Oxohexanoyl-CoA <=> Butanoyl-CoA + Acetyl-CoA. Acetyl-CoA + Butanoyl-CoA <=> CoA + 3-Oxohexanoyl-CoA (R01177, EC 2.3.1.16, 2.3.1.9). Catalysed by acetyl-CoA C-acetyltransferase: LQ777_05355, LQ777_21425; acetyl-CoA acyltransferase: LQ777_22350.
25. Butanoyl-CoA => Crotonoyl-CoA. Butanoyl-CoA + FAD <=> FADH2 + Crotonoyl-CoA (R01175, EC 1.3.8.1). Catalysed by butyryl-CoA dehydrogenase: LQ777_20380.
26. Crotonoyl-CoA <=> (S)-3-Hydroxybutanoyl-CoA. (S)-3-Hydroxybutanoyl-CoA <=> Crotonoyl-CoA + H2O (R03026, EC 4.2.1.17). Catalysed by 3-hydroxyacyl-CoA dehydrogenase / enoyl-CoA hydratase / 3-hydroxybutyryl-CoA epimerase: LQ777_21430.
27. (S)-3-Hydroxybutanoyl-CoA <=> Acetoacetyl-CoA. (S)-3-Hydroxybutanoyl-CoA + NAD+ <=> Acetoacetyl-CoA + NADH + H+ (R01975, EC 1.1.1.35). Catalysed by 3-hydroxyacyl-CoA dehydrogenase / enoyl-CoA hydratase / 3-hydroxybutyryl-CoA epimerase: LQ777_21430; 3-hydroxyacyl-CoA dehydrogenase: LQ777_01950.
28. Acetoacetyl-CoA <=> Acetyl-CoA. 2 Acetyl-CoA <=> CoA + Acetoacetyl-CoA (R00238, EC 2.3.1.16, 2.3.1.9). Catalysed by acetyl-CoA C-acetyltransferase: LQ777_05355, LQ777_21425; acetyl-CoA acyltransferase: LQ777_22350.

## Further reactions
  Hexadecanoic acid <=> Palmitoyl-CoA. ATP + Hexadecanoic acid + CoA <=> AMP + Palmitoyl-CoA + Diphosphate (R01280, EC 6.2.1.3). Catalysed by long-chain-fatty-acid---CoA ligase: LQ777_01705.
  (S)-3-Hydroxybutanoyl-CoA <=> (R)-3-Hydroxybutanoyl-CoA (R03276, EC 5.1.2.3). Catalysed by 3-hydroxyacyl-CoA dehydrogenase / enoyl-CoA hydratase / 3-hydroxybutyryl-CoA epimerase: LQ777_21430.
  Glutaryl-CoA => Crotonoyl-CoA. Glutaryl-CoA + FAD <=> FADH2 + Crotonoyl-CoA + CO2 (R02487, EC 1.3.8.6). Catalysed by glutaryl-CoA dehydrogenase: LQ777_14125.
  Aldehyde <=> Fatty acid. Aldehyde + NAD+ + H2O <=> Fatty acid + NADH + H+ (R00631, EC 1.2.1.3). Catalysed by aldehyde dehydrogenase (NAD+): LQ777_13760.

## Modules complete in this genome
  beta-Oxidation, acyl-CoA synthesis (M00086)
